MapMan bin: Protein biosynthesis > translation initiation > Pre-Initiation Complex (PIC) module > eIF3 mRNA-to-PIC binding complex > component eIF3l
Species: Marchantia polymorpha
Database: MapMan bin assignment (PLAZA 5.0)
Identifier: 17.4.1.3.12
Parent bin: Protein biosynthesis > translation initiation > Pre-Initiation Complex (PIC) module > eIF3 mRNA-to-PIC binding complex

Genes assigned to this bin (2):
- Mapoly0007s0280
- Mapoly0008s0020
